Pathway: Glyoxylate and dicarboxylate metabolism - Ferruginibacter albus
KEGG pathway fei00630
Organism: Ferruginibacter albus (Prokaryotes > Bacteria > Bacteroidota > Ferruginibacter)
The steps and any description are KEGG's general ones. This genome's genes are matched to them by orthology.
Class: Metabolism > Carbohydrate metabolism

## Glyoxylate cycle (module M00012, partly present)
(1) Acetyl-CoA + Oxaloacetate <=> Citrate. Citrate + CoA <=> Acetyl-CoA + H2O + Oxaloacetate (R00351, EC 2.3.3.1). Catalysed by citrate synthase: K9M53_12920.
(2) Citrate <=> cis-Aconitate. Citrate <=> cis-Aconitate + H2O (R01325, EC 4.2.1.3). Catalysed by aconitate hydratase A / 2-methylisocitrate dehydratase: K9M53_12240.
(3) cis-Aconitate <=> Isocitrate. Isocitrate <=> cis-Aconitate + H2O (R01900, EC 4.2.1.3). Catalysed by aconitate hydratase A / 2-methylisocitrate dehydratase: K9M53_12240.
(4) Isocitrate => Glyoxylate. Reaction R00479. No gene is listed for this step.
(5) Acetyl-CoA + Glyoxylate => (S)-Malate. Reaction R00472 or R00473 then R10612. No gene is listed for this step.
(6) (S)-Malate <=> Oxaloacetate. (S)-Malate + NAD+ <=> Oxaloacetate + NADH + H+ (R00342, EC 1.1.1.37). Catalysed by malate dehydrogenase: K9M53_09870.

## Propanoyl-CoA metabolism, propanoyl-CoA => succinyl-CoA (module M00741, partly present)
(1) Propanoyl-CoA => (S)-Methylmalonyl-CoA. Reaction R01859. No gene is listed for this step.
(2) (S)-Methylmalonyl-CoA => (R)-Methylmalonyl-CoA. (R)-Methylmalonyl-CoA <=> (S)-Methylmalonyl-CoA (R02765, EC 5.1.99.1). Catalysed by methylmalonyl-CoA/ethylmalonyl-CoA epimerase: mce (K9M53_13875).
(3) (R)-Methylmalonyl-CoA <=> Succinyl-CoA (R00833, EC 5.4.99.2). Catalysed by methylmalonyl-CoA mutase, N-terminal domain: K9M53_09700; methylmalonyl-CoA mutase, C-terminal domain: K9M53_03465.

## Further reactions
  Acetyl-CoA => Acetoacetyl-CoA. 2 Acetyl-CoA <=> CoA + Acetoacetyl-CoA (R00238, EC 2.3.1.9). Catalysed by acetyl-CoA C-acetyltransferase: K9M53_06265.
  (2S)-Ethylmalonyl-CoA <=> (2R)-Ethylmalonyl-CoA (R09979, EC 5.1.99.1). Catalysed by methylmalonyl-CoA/ethylmalonyl-CoA epimerase: mce.
  Hydrogen peroxide => Oxygen. 2 Hydrogen peroxide <=> Oxygen + 2 H2O (R00009, EC 1.11.1.6). Catalysed by catalase: K9M53_05260.
  Glycine => L-Serine. 5,10-Methylenetetrahydrofolate + Glycine + H2O <=> Tetrahydrofolate + L-Serine (R00945, EC 2.1.2.1). Catalysed by glycine hydroxymethyltransferase: K9M53_02510.
  Glycine => Ammonia. Glycine + Tetrahydrofolate + NAD+ <=> 5,10-Methylenetetrahydrofolate + Ammonia + CO2 + NADH + H+ (R01221, EC 1.4.1.27). Catalysed by glycine cleavage system P protein (glycine dehydrogenase): gcvP (K9M53_12730); dihydrolipoyl dehydrogenase: lpdA (K9M53_10695); glycine cleavage system T protein (aminomethyltransferase): gcvT (K9M53_00125); glycine cleavage system H protein: gcvH (K9M53_01280).
  L-Glutamate => L-Glutamine. ATP + L-Glutamate + Ammonia <=> ADP + Orthophosphate + L-Glutamine (R00253, EC 6.3.1.2). Catalysed by glutamine synthetase: K9M53_02945, K9M53_12365, K9M53_12370.
  Acetate => Acetyl-CoA. ATP + Acetate + CoA <=> AMP + Diphosphate + Acetyl-CoA (R00235, EC 6.2.1.1). Catalysed by acetyl-CoA synthetase: acs (K9M53_15105).
  4-Hydroxy-2-oxoglutarate <=> Pyruvate + Glyoxylate (R00470, EC 4.1.3.42). Catalysed by 2-dehydro-3-deoxyphosphogluconate aldolase / (4S)-4-hydroxy-2-oxoglutarate aldolase: eda (K9M53_07350).

## Modules complete in this genome
  Glycine cleavage system (M00621)
